A KEGG organism pathway
Organism: Neptunomonas concharum (Prokaryotes > Bacteria > other Gammaproteobacteria > Neptunomonas)
Derived from the reference map by orthology, which does not show that the pathway is active here.

Reaction sequence 1
1. Pyruvate => (S)-2-Acetolactate. (S)-2-Acetolactate + CO2 <=> 2 Pyruvate (R00226, EC 2.2.1.6). Catalysed by acetolactate synthase I/II/III large subunit: F0U83_15360; acetolactate synthase I/III small subunit: ilvN (F0U83_15355).
2. (S)-2-Acetolactate <=> 3-Hydroxy-3-methyl-2-oxobutanoic acid (R05071, EC 1.1.1.86). Catalysed by ketol-acid reductoisomerase: ilvC (F0U83_05515).
3. 3-Hydroxy-3-methyl-2-oxobutanoic acid <=> (R)-2,3-Dihydroxy-3-methylbutanoate. (R)-2,3-Dihydroxy-3-methylbutanoate + NADP+ <=> 3-Hydroxy-3-methyl-2-oxobutanoic acid + NADPH + H+ (R04440, EC 1.1.1.86). Catalysed by ketol-acid reductoisomerase: ilvC.
Alternative to steps 2-3: (S)-2-Acetolactate => (R)-2,3-Dihydroxy-3-methylbutanoate. (R)-2,3-Dihydroxy-3-methylbutanoate + NADP+ <=> (S)-2-Acetolactate + NADPH + H+ (R04439, EC 1.1.1.86). Catalysed by ketol-acid reductoisomerase: ilvC.
4. (R)-2,3-Dihydroxy-3-methylbutanoate => 3-Methyl-2-oxobutanoic acid. (R)-2,3-Dihydroxy-3-methylbutanoate <=> 3-Methyl-2-oxobutanoic acid + H2O (R04441, EC 4.2.1.9). Catalysed by dihydroxy-acid dehydratase: ilvD (F0U83_01240).
5. 3-Methyl-2-oxobutanoic acid => L-Valine. L-Valine + 2-Oxoglutarate <=> 3-Methyl-2-oxobutanoic acid + L-Glutamate (R01214, EC 2.6.1.42). Catalysed by branched-chain amino acid aminotransferase: F0U83_01305.
6. New starting compound: 2-Oxobutanoate => (S)-2-Aceto-2-hydroxybutanoate. Pyruvate + 2-Oxobutanoate <=> (S)-2-Aceto-2-hydroxybutanoate + CO2 (R08648, EC 2.2.1.6). Catalysed by acetolactate synthase I/II/III large subunit: F0U83_15360; acetolactate synthase I/III small subunit: ilvN.
7. (S)-2-Aceto-2-hydroxybutanoate <=> (R)-3-Hydroxy-3-methyl-2-oxopentanoate (R05069, EC 1.1.1.86). Catalysed by ketol-acid reductoisomerase: ilvC.
8. (R)-3-Hydroxy-3-methyl-2-oxopentanoate <=> (R)-2,3-Dihydroxy-3-methylpentanoate. (R)-2,3-Dihydroxy-3-methylpentanoate + NADP+ <=> (R)-3-Hydroxy-3-methyl-2-oxopentanoate + NADPH + H+ (R05068, EC 1.1.1.86). Catalysed by ketol-acid reductoisomerase: ilvC.
9. (R)-2,3-Dihydroxy-3-methylpentanoate => (S)-3-Methyl-2-oxopentanoic acid. (R)-2,3-Dihydroxy-3-methylpentanoate <=> (S)-3-Methyl-2-oxopentanoic acid + H2O (R05070, EC 4.2.1.9). Catalysed by dihydroxy-acid dehydratase: ilvD.
10. (S)-3-Methyl-2-oxopentanoic acid => L-Isoleucine. L-Isoleucine + 2-Oxoglutarate <=> (S)-3-Methyl-2-oxopentanoic acid + L-Glutamate (R02199, EC 2.6.1.42). Catalysed by branched-chain amino acid aminotransferase: F0U83_01305.

Reaction sequence 2
1. 3-Methyl-2-oxobutanoic acid + Acetyl-CoA => alpha-Isopropylmalate. alpha-Isopropylmalate + CoA <=> Acetyl-CoA + 3-Methyl-2-oxobutanoic acid + H2O (R01213, EC 2.3.3.13). Catalysed by 2-isopropylmalate synthase: F0U83_02670, leuA (F0U83_09100).
2. alpha-Isopropylmalate <=> (2R,3S)-3-Isopropylmalate. alpha-Isopropylmalate <=> 2-Isopropylmaleate + H2O (R03968, EC 4.2.1.33). Catalysed by 3-isopropylmalate/(R)-2-methylmalate dehydratase large subunit: leuC (F0U83_09705); 3-isopropylmalate/(R)-2-methylmalate dehydratase small subunit: leuD (F0U83_09700). Then: (2R,3S)-3-Isopropylmalate <=> 2-Isopropylmaleate + H2O (R04001, EC 4.2.1.33). Catalysed by 3-isopropylmalate/(R)-2-methylmalate dehydratase large subunit: leuC; 3-isopropylmalate/(R)-2-methylmalate dehydratase small subunit: leuD.
3. (2R,3S)-3-Isopropylmalate => 4-Methyl-2-oxopentanoate. (2R,3S)-3-Isopropylmalate + NAD+ <=> (2S)-2-Isopropyl-3-oxosuccinate + NADH + H+ (R04426, EC 1.1.1.85). Catalysed by 3-isopropylmalate dehydrogenase: leuB (F0U83_09695). Then: 4-Methyl-2-oxopentanoate + CO2 <=> (2S)-2-Isopropyl-3-oxosuccinate (R01652). Non-enzymatic.

Reaction sequence 3 (genes listed for only part of it)
1. Pyruvate => (R)-2-Methylmalate. Reaction R07399. No gene is listed for this step.
2. (R)-2-Methylmalate => 2-Methylmaleate. (R)-2-Methylmalate <=> 2-Methylmaleate + H2O (R03896, EC 4.2.1.35). Catalysed by 3-isopropylmalate/(R)-2-methylmalate dehydratase large subunit: leuC; 3-isopropylmalate/(R)-2-methylmalate dehydratase small subunit: leuD.
3. 2-Methylmaleate => D-erythro-3-Methylmalate. 2-Methylmaleate + H2O <=> D-erythro-3-Methylmalate (R03898, EC 4.2.1.35). Catalysed by 3-isopropylmalate/(R)-2-methylmalate dehydratase large subunit: leuC; 3-isopropylmalate/(R)-2-methylmalate dehydratase small subunit: leuD.
4. D-erythro-3-Methylmalate => 2-Oxobutanoate. 2-Oxobutanoate + CO2 + NADH + H+ <=> D-erythro-3-Methylmalate + NAD+ (R00994, EC 1.1.1.85). Catalysed by 3-isopropylmalate dehydrogenase: leuB.

Further reactions
L-Threonine => 2-Oxobutanoate. L-Threonine <=> 2-Oxobutanoate + Ammonia (R00996, EC 4.3.1.19). Catalysed by threonine dehydratase: ilvA (F0U83_16175).
3-Methyl-2-oxobutanoic acid <=> L-Valine. L-Valine + Pyruvate <=> 3-Methyl-2-oxobutanoic acid + L-Alanine (R01215, EC 2.6.1.66). Catalysed by alanine-synthesizing transaminase: F0U83_09965.
3-Methyl-2-oxobutanoic acid => L-Valine. L-Valine + H2O + NAD+ <=> 3-Methyl-2-oxobutanoic acid + Ammonia + NADH + H+ (R01434, EC 1.4.1.9). Catalysed by leucine dehydrogenase: F0U83_06065, F0U83_13230.
(S)-3-Methyl-2-oxopentanoic acid => L-Isoleucine. L-Isoleucine + NAD+ + H2O <=> (S)-3-Methyl-2-oxopentanoic acid + Ammonia + NADH + H+ (R02196, EC 1.4.1.9). Catalysed by leucine dehydrogenase: F0U83_06065, F0U83_13230.
L-Leucine <=> 4-Methyl-2-oxopentanoate. L-Leucine + H2O + NAD+ <=> 4-Methyl-2-oxopentanoate + Ammonia + NADH + H+ (R01088, EC 1.4.1.9). Catalysed by leucine dehydrogenase: F0U83_06065, F0U83_13230.
L-Leucine <=> 4-Methyl-2-oxopentanoate. L-Leucine + 2-Oxoglutarate <=> 4-Methyl-2-oxopentanoate + L-Glutamate (R01090, EC 2.6.1.42). Catalysed by branched-chain amino acid aminotransferase: F0U83_01305.

Name of this pathway: Valine, leucine and isoleucine biosynthesis - Neptunomonas concharum
KEGG pathway ncu00290
Class: Metabolism > Amino acid metabolism

Modules complete in this genome
Valine/isoleucine biosynthesis, pyruvate => valine / 2-oxobutanoate => isoleucine (M00019)
Isoleucine biosynthesis, threonine => 2-oxobutanoate => isoleucine (M00570)
Leucine biosynthesis, 2-oxoisovalerate => 2-oxoisocaproate (M00432)
